Pathway: Biosynthesis of various siderophores - Spiractinospora alimapuensis
KEGG pathway saiu00975
Organism: Spiractinospora alimapuensis (Prokaryotes > Bacteria > Actinomycetota > Spiractinospora)
Projected from a reference pathway through KEGG orthologs, so not all of it need apply to this organism.
Class: Metabolism > Biosynthesis of other secondary metabolites

Deferoxamine biosynthesis, lysine => deferoxamine E/B (module M01053, complete in this genome)
1. L-Lysine => Cadaverine. L-Lysine <=> Cadaverine + CO2 (R00462, EC 4.1.1.18). Catalysed by lysine decarboxylase: J4H86_14295.
2. Cadaverine => N-Hydroxycadaverine. Cadaverine + FADH2 + Oxygen <=> N-Hydroxycadaverine + FAD + H2O (R13598, EC 1.14.13.-). Catalysed by putrescine/cadaverine/1,3-diaminopropane N-hydroxylase: J4H86_14290.
3. N-Hydroxycadaverine => N1-Hydroxy-N1-succinylcadaverine. N-Hydroxycadaverine + Succinyl-CoA <=> N1-Hydroxy-N1-succinylcadaverine + CoA (R13599, EC 2.3.1.-). Catalysed by hydroxycadaverine acyltransferase: J4H86_14285.
4. N1-Hydroxy-N1-succinylcadaverine => Desferrioxamine G1. 3 N1-Hydroxy-N1-succinylcadaverine + ATP <=> Desferrioxamine G1 + Diphosphate + AMP + H2O (R13601, EC 6.3.2.-). Catalysed by desferrioxamine E synthetase: J4H86_14280.
5. Desferrioxamine G1 => Desferrioxamine E. Desferrioxamine G1 + ATP <=> Desferrioxamine E + Diphosphate + AMP (R13602, EC 2.3.1.-). Catalysed by desferrioxamine E synthetase: J4H86_14280.
6. From the product of step 2: N-Hydroxycadaverine => N-Hydroxy-N-acetylcadaverine. N-Hydroxycadaverine + Acetyl-CoA <=> N-Hydroxy-N-acetylcadaverine + CoA (R13600). Catalysed by hydroxycadaverine acyltransferase: J4H86_14285.
7. N-Hydroxy-N-acetylcadaverine + N1-Hydroxy-N1-succinylcadaverine => Deferoxamine. Reaction R13603. No gene is listed for this step.

Further reactions
* Links L-Aspartate 4-semialdehyde and L-2,4-Diaminobutanoate. L-Glutamate + L-Aspartate 4-semialdehyde <=> 2-Oxoglutarate + L-2,4-Diaminobutanoate (R06977, EC 2.6.1.76). Catalysed by diaminobutyrate-2-oxoglutarate transaminase: ectB (J4H86_17620).

Modules complete in this genome
* Deferoxamine biosynthesis, lysine => deferoxamine E/B (M01053)
